Tetrahydrofolate interconversion in Methanohalophilus halophilus

Class: One-carbon metabolism. Proteins placed by automatic annotation (unreviewed entries).

Member: glycine hydroxymethyltransferase (EC 2.1.2.1). Genes: glyA (BHR79_04065, A0A1L3Q1J0)
  (6R)-5,10-methylene-5,6,7,8-tetrahydrofolate + glycine + H2O = (6S)-5,6,7,8-tetrahydrofolate + L-serine [RHEA:15481]
Member: methenyltetrahydrofolate cyclohydrolase (EC 3.5.4.9); methylenetetrahydrofolate dehydrogenase (NADP(+)) (EC 1.5.1.5). Genes: folD (BHR79_04070, A0A1L3Q1N1)
  (6R)-5,10-methenyltetrahydrofolate + H2O = (6R)-10-formyltetrahydrofolate + H(+) [RHEA:23700]
  (6R)-5,10-methylene-5,6,7,8-tetrahydrofolate + NADP(+) = (6R)-5,10-methenyltetrahydrofolate + NADPH [RHEA:22812]
Other members. Genes: BHR79_04090 (A0A1L3Q4W0)
